Organism: Pelolinea submarina MO-CFX1, genome GCF_003966975.1 (Chloroflexota); 4 of 12 orthologous groups of one pathway present.

- CpaB, Flp/Tad pilus assembly protein CpaB/RcpC (COG3745): Pelsub_RS06620 (WP_116224511.1, 284 aa)
- CpaF, Flp/Tad pilus assembly ATPase CpaF/TadA (COG4962): Pelsub_RS06630 (WP_116224509.1, 411 aa)
- TadB, Flp/Tad pilus assembly platform protein TadB (COG4965): Pelsub_RS06640 (WP_116224507.1, 291 aa)
- TadD, Flp/Tad pilus assembly pilotin TadD, contains TPR repeats (COG5010): Pelsub_RS09445 (WP_116223980.1, 1729 aa)
Not found in this genome: CpaA (COG4960), CpaC (COG4964), CpaE (COG4963), Flp (COG3847), RcpB (COG6008), TadC (COG2064), TadE (COG4961), TadF (COG6007)

Pathway or system: Flp/Tad pili.
